One subsystem of KBase model GCF_000219105.1, a genome-scale metabolic model of Corallococcus macrosporus: 4 reactions and 15 genes.
The model file names no subsystems; reactions are grouped by the subsystem or pathway that their identifiers have in BiGG, VMH, KEGG or MetaCyc, so a group may be only a fragment of its pathway.

- ATP + Glycerol <-> ADP + H+ + Glycerol-3-phosphate in the cytosol. ATP:glycerol 3-phosphotransferase (EC 2.7.1.30), encoded by LILAB_RS12370.
- NAD + Glycerol <-> NADH + H+ + D-Glyceraldehyde in the cytosol. Glycerol:NAD+ oxidoreductase (EC 1.1.1.-, 1.1.1.1, 1.1.1.21), encoded by LILAB_RS21780 and LILAB_RS18755 and LILAB_RS09615 and LILAB_RS27320 and LILAB_RS18890 and LILAB_RS29035 and LILAB_RS35055 and LILAB_RS06290.
- H2O + NAD + D-Glyceraldehyde -> NADH + 2 H+ + Glycerate in the cytosol. D-Glyceraldehyde:NAD+ oxidoreductase (EC 1.2.1.3), encoded by LILAB_RS05585 and LILAB_RS11260 and LILAB_RS14260 and LILAB_RS32570 and LILAB_RS05590.
- ATP + Glycerone <-> ADP + H+ + Glycerone-phosphate in the cytosol. ATP:glycerone phosphotransferase (EC 2.7.1.29), encoded by LILAB_RS05635.

Genes: LILAB_RS12370, LILAB_RS21780, LILAB_RS18755, LILAB_RS09615, LILAB_RS27320, LILAB_RS18890, LILAB_RS29035, LILAB_RS35055, LILAB_RS06290, LILAB_RS05635, LILAB_RS05585, LILAB_RS11260, LILAB_RS14260, LILAB_RS32570, LILAB_RS05590

Subsystem: Glycerolipid metabolism